One subsystem of EMBL GEMs Streptomyces varsoviensis NRRL ISP 5346, a genome-scale metabolic model of Streptomyces varsoviensis NRRL ISP 5346: 3 reactions and 6 genes.
The model file names no subsystems; reactions are grouped by the subsystem or pathway that their identifiers have in BiGG, VMH, KEGG or MetaCyc, so a group may be only a fragment of its pathway.

reaction | equation | compartment | EC | gene rule | PMID
L-alanine dehydrogenase | L-Alanine + H2O + Nicotinamide adenine dinucleotide => H+ + Nicotinamide adenine dinucleotide - reduced + Ammonium + Pyruvate | cytosol | 1.4.1.1 | WP_030886864.1 | -
Pyridoxal-5-phosphate synthase | Glyceraldehyde 3-phosphate + L-Glutamine + Alpha-D-Ribose 5-phosphate => L-Glutamate + H+ + 3 H2O + Phosphate + Pyridoxal 5'-phosphate | cytosol | - | WP_030879627.1 and WP_030879630.1 | -
Ornithine transacetylase | N2-Acetyl-L-ornithine + L-Glutamate <=> N-Acetyl-L-glutamate + Ornithine | cytosol | 2.3.1.35 | WP_030877851.1 or WP_030879463.1 or WP_030887310.1 | -

Genes: WP_030886864.1, WP_030877851.1, WP_030879463.1, WP_030887310.1, WP_030879627.1, WP_030879630.1

Subsystem: Amino Acid Metabolism